Organism: Humulus lupulus
Source: HopCyc enzyme list, placed on PMN pathways by enzyme name (computationally predicted pathway/genome database)

Reaction steps:
1. umbelliferone + prenyl diphosphate => demethylsuberosin + diphosphate (EC 2.5.1.-)
   no enzyme is linked to this step in the database
   follows step 5
2. demethylsuberosin + dioxygen + NADPH => (+)-marmesin + NADP+ + H2O (EC 1.14.14.66)
   no enzyme is linked to this step in the database
3. (+)-marmesin + NADPH + dioxygen => psoralen + NADP+ + acetone + H2O (EC 1.14.14.141)
   enzyme: psoralen synthase, encoded by 001313F.G16, 001313F.G15
4. psoralen + NADPH + H2O => bergaptol + NADP+
   no enzyme is linked to this step in the database
5. bergaptol + S-adenosyl-L-methionine => bergapten + S-adenosyl-L-homocysteine (EC 2.1.1.69)
   no enzyme is linked to this step in the database

Genes (2): 001313F.G16, 001313F.G15

Pathway name: linear furanocoumarin biosynthesis

Identifier: PWY-5365
Pathway class: Coumarins Biosynthesis
Expected taxonomic range: Magnoliophyta
Evidence in the reference record: computational

Summary (from the reference record of this pathway):
Linear furanocoumarin biosynthesis is stimulated by fungal elicitors [PMID 6682038, 8062387] and stresses, such as wounding or acid fog, and serve to reinforce the cell wall. Biosynthesis of bergapten is the last fully elucidated step in this biosynthetic pathway. Further hydoxylated and methyl ester forms are known to be produced through a series of as yet unidentified reactions.
